Adenosylcobalamin biosynthesis in Gluconacetobacter takamatsuzukensis

Class: Cofactor biosynthesis. Proteins placed by automatic annotation (unreviewed entries).

Sub-pathway: adenosylcobalamin from cob(II)yrinate a,c-diamide
Step 2 of 7: corrinoid adenosyltransferase (EC 2.5.1.17). Genes: HLH27_07855 (A0A7W4KDH4)
  2 cob(II)alamin + reduced [electron-transfer flavoprotein] + 2 ATP = 2 adenosylcob(III)alamin + 2 triphosphate + oxidized [electron-transfer flavoprotein] + 3 H(+) [RHEA:28671]
  2 cob(II)yrinate a,c diamide + reduced [electron-transfer flavoprotein] + 2 ATP = 2 adenosylcob(III)yrinate a,c-diamide + 2 triphosphate + oxidized [electron-transfer flavoprotein] + 3 H(+) [RHEA:11528]
Step 5 of 7: adenosylcobinamide-phosphate guanylyltransferase (EC 2.7.7.62); adenosylcobinamide kinase (EC 2.7.1.156). Genes: cobU (HLH27_08970, A0A7W4PP00)
  adenosylcob(III)inamide phosphate + GTP + H(+) = adenosylcob(III)inamide-GDP + diphosphate [RHEA:22712]
  adenosylcob(III)inamide + ATP = adenosylcob(III)inamide phosphate + ADP + H(+) [RHEA:15769]
  adenosylcob(III)inamide + GTP = adenosylcob(III)inamide phosphate + GDP + H(+) [RHEA:15765]
Step 7 of 7: adenosylcobinamide-GDP ribazoletransferase (EC 2.7.8.26). Genes: cobS (HLH27_08980, A0A7W4PR61)
  alpha-ribazole + adenosylcob(III)inamide-GDP = adenosylcob(III)alamin + GMP + H(+) [RHEA:16049]
  alpha-ribazole 5'-phosphate + adenosylcob(III)inamide-GDP = adenosylcob(III)alamin 5'-phosphate + GMP + H(+) [RHEA:23560]

Sub-pathway: precorrin-2 from uroporphyrinogen III
Step 1 of 1: uroporphyrinogen-III C-methyltransferase (EC 2.1.1.107); precorrin-2 dehydrogenase (EC 1.3.1.76); sirohydrochlorin ferrochelatase (EC 4.99.1.4). Genes: cobA (HLH27_11130, A0A7W4PPS8)
  uroporphyrinogen III + 2 S-adenosyl-L-methionine = precorrin-2 + 2 S-adenosyl-L-homocysteine + H(+) [RHEA:32459]
  precorrin-2 + NAD(+) = sirohydrochlorin + NADH + 2 H(+) [RHEA:15613]
  siroheme + 2 H(+) = sirohydrochlorin + Fe(2+) [RHEA:24360]
